One subsystem of AGORA2 Flavonifractor plautii ERR1022420, a genome-scale metabolic model of Flavonifractor plautii ERR1022420, version 2.01: 8 reactions and 11 genes.

1. acyl-carrier protein synthase, EC 2.7.8.7
   apoprotein + CoA → acyl carrier protein + H+ + adenosine 3,5-bismonophosphate(4-)  (cytosol)

2. 2 dehydropantoate 2 reductase, EC 1.1.1.169
   2-Dehydropantoate + H+ + NADPH ⇌ NADP+ + (R)-Pantoate  (cytosol)
   Genes: (ERR1022420.contigs.RAST.CDS.3125 or ERR1022420.contigs.RAST.CDS.4950) or ERR1022420.contigs.RAST.CDS.5810

3. Pantothenate Kinase, EC 2.7.1.33
   ATP + (R)-Pantothenate → D-4-Phosphopantothenate + ADP + H+  (cytosol)
   Genes: ERR1022420.contigs.RAST.CDS.4117 or ERR1022420.contigs.RAST.CDS.7099 or ERR1022420.contigs.RAST.CDS.3991 or ERR1022420.contigs.RAST.CDS.5752 or ERR1022420.contigs.RAST.CDS.2918

4. Phosphopantothenate-Cysteine Ligase, EC 6.3.2.-, 6.3.2.5
   D-4-Phosphopantothenate + ATP + L-cysteine → N-((R)-4-Phosphopantothenoyl)-L-cysteine + AMP + H+ + Diphosphate  (cytosol)
   Genes: ERR1022420.contigs.RAST.CDS.5755

5. Phosphopantothenoylcysteine Decarboxylase, EC 4.1.1.36
   N-((R)-4-Phosphopantothenoyl)-L-cysteine + H+ → CO2 + Pantetheine 4-phosphate  (cytosol)
   Genes: ERR1022420.contigs.RAST.CDS.5755 and ERR1022420.contigs.RAST.CDS.5755

6. Phosphopantetheine Adenylyltransferase (Ec 2.7.7.3)
   ATP + H+ + Pantetheine 4-phosphate → Dephospho-CoA + Diphosphate  (cytosol)
   Genes: ERR1022420.contigs.RAST.CDS.3364 or ERR1022420.contigs.RAST.CDS.5078

7. Dephospho Coenzyme A Kinase, EC 2.7.1.24
   ATP + Dephospho-CoA → ADP + CoA + H+  (cytosol)

8. (R)-4-Phosphopantothenate:L-Cysteine Ligase Ec:6.3.2.5
   D-4-Phosphopantothenate + CTP + L-cysteine → N-((R)-4-Phosphopantothenoyl)-L-cysteine + CMP + H+ + Diphosphate  (cytosol)
   Genes: ERR1022420.contigs.RAST.CDS.5755

Subsystem: CoA synthesis